Organism: Pseudohongiella spirulinae. Proteins placed by automatic annotation (unreviewed entries).

Other members. Genes: efp (PS2015_391, A0A0S2K9T4), efp (PS2015_1880, A0A0S2KEZ2)

Pathway: polypeptide chain elongation (protein biosynthesis) in Pseudohongiella spirulinae.
